Adenosylcobalamin biosynthesis in Pseudoxanthomonas suwonensis 11-1

Class: Cofactor biosynthesis. Proteins placed by automatic annotation (unreviewed entries).

Sub-pathway: adenosylcobalamin from cob(II)yrinate a,c-diamide
Step 2 of 7: corrinoid adenosyltransferase (EC 2.5.1.17). Genes: Psesu_0598 (E6WQK7)
  2 cob(II)alamin + reduced [electron-transfer flavoprotein] + 2 ATP = 2 adenosylcob(III)alamin + 2 triphosphate + oxidized [electron-transfer flavoprotein] + 3 H(+) [RHEA:28671]
  2 cob(II)yrinate a,c diamide + reduced [electron-transfer flavoprotein] + 2 ATP = 2 adenosylcob(III)yrinate a,c-diamide + 2 triphosphate + oxidized [electron-transfer flavoprotein] + 3 H(+) [RHEA:11528]
